# Oxalobacter formigenes HOxSLD-1

Carbohydrate-active enzymes of this genome, by CAZy family (locus or protein name [GenBank protein]).
Taxonomy ID: 847
Lineage: cellular organisms; Bacteria; Pseudomonadati; Pseudomonadota; Betaproteobacteria; Burkholderiales; Oxalobacteraceae; Oxalobacter
Glycoside Hydrolases (GH) in 18 proteins; GlycosylTransferases (GT) in 22 proteins; Carbohydrate Esterases (CE) in 3 proteins; Carbohydrate-Binding Modules (CBM) in 4 proteins

GH3
  NB642_04770 (NagZ) [WAW04541.1]
GH15
  NB642_09655 [WAW03383.1]
GH19
  NB642_10250 [WAW03494.1]
GH23
  NB642_03390 [WAW04293.1]
  NB642_01675 [WAW03979.1]
GH23+CBM50
  NB642_05175 [WAW04609.1]
GH24
  NB642_08105 [WAW03087.1]
  NB642_10170 [WAW03478.1]
GH77
  NB642_01995 (MalQ) [WAW04036.1]
GH102
  NB642_03370 [WAW04290.1]
GH103
  NB642_02710 (MltB) [WAW04169.1]
GHnc
  NB642_06860 (MltG) [WAW02850.1]
  NB642_04930 [WAW04567.1]
GT2
  NB642_07150 (PgaC) [WAW02905.1]
  NB642_10870 [WAW03610.1]
  NB642_02565 [WAW04144.1]
  NB642_10860 [WAW03608.1]
GT4
  NB642_06190 (fragment) [WAW02727.1]
  NB642_06180 (fragment) [WAW02725.1]
  NB642_10865 [WAW03609.1]
  NB642_06185 (fragment) [WAW02726.1]
GT5
  NB642_04265 (GlgA) [WAW04451.1]
GT8
  NB642_06200 [WAW02729.1]
  NB642_10850 (fragment) [WAW03606.1]
GT9
  NB642_10875 (WaaF) [WAW04796.1]
  NB642_01685 (WaaC) [WAW03981.1]
GT19
  NB642_10585 (LpxB) (fragment) [WAW04791.1]
GT28
  NB642_03060 (MurG) [WAW04234.1]
GT30
  NB642_02995 (WaaA) [WAW04223.1]
GT35
  NB642_04270 [WAW04739.1]
GT51
  NB642_03490 (MtgA) [WAW04310.1]
  NB642_01040 [WAW03861.1]
GT84+GH189+GH94
  NB642_10710 [WAW03580.1]
GT104
  NB642_06065 (EarP) [WAW02705.1]
GT119
  NB642_04925 (RodA) [WAW04566.1]
CE4
  NB642_08000 [WAW03066.1]
CE4+GH153
  NB642_07155 (PgaB) (fragment) [WAW02906.1]
CE11
  NB642_03090 (LpxC) [WAW04240.1]
CBM48+GH13
  NB642_04250 (GlgX) [WAW04448.1]
  NB642_04245 (GlgB) [WAW04447.1]
CBM50
  NB642_11210 [WAW03670.1]